Organism: Sorghum bicolor
Source: MapMan bin assignment (PLAZA 5.0)

Genes assigned to this bin (5):
Sobic.004G126900, LOC8061144, LOC8063671, LOC8077788, LOC8078765

MapMan bin: Chromatin organisation > nucleosome remodeling > ISWI chromatin remodeling complexes > ISWI-CDD complex > component DDR
Identifier: 12.4.2.4.1
Parent bin: Chromatin organisation > nucleosome remodeling > ISWI chromatin remodeling complexes > ISWI-CDD complex
